# RNA processing > RNA surveillance > exosome complex > associated co-factor activities > SUPERKILLER (SKI) regulation complex > RNA helicase component SKI2

Organism: Miscanthus sinensis
Source: MapMan bin assignment (PLAZA 5.0)

Genes assigned to this bin (1):
- Misin08G045200

Identifier: 16.4.1.2.6.1
Parent bin: RNA processing > RNA surveillance > exosome complex > associated co-factor activities > SUPERKILLER (SKI) regulation complex
